Organism: Solanum tuberosum
Source: MapMan bin assignment (Mercator4 v7, UniTato)

Genes assigned to this bin (2):
- Soltu.DM.04G029820
- Soltu.DM.07G018700

MapMan bin: Cytoskeleton organisation > microtubular network > microtubule dynamics > regulatory protein *(MASP)
Identifier: 20.1.5.5
Parent bin: Cytoskeleton organisation > microtubular network > microtubule dynamics
